DTDP-L-rhamnose biosynthesis in Glaciibacter psychrotolerans

Class: Carbohydrate biosynthesis. Proteins placed by automatic annotation (unreviewed entries).

Other members. Genes: HNR05_002056 (A0A7Z0EEV5)
